GDP-alpha-D-mannose biosynthesis in Crotalus adamanteus

Class: Nucleotide-sugar biosynthesis. Proteins placed by automatic annotation (unreviewed entries).

Sub-pathway: alpha-D-mannose 1-phosphate from D-fructose 6-phosphate
Step 1 of 2: mannose-6-phosphate isomerase (EC 5.3.1.8). Genes: J3S915, A0A0F7Z6G3
  D-mannose 6-phosphate = D-fructose 6-phosphate [RHEA:12356]
Step 2 of 2: phosphomannomutase (EC 5.4.2.8). Genes: J3S998, A0A0F7Z640
  alpha-D-mannose 1-phosphate = D-mannose 6-phosphate [RHEA:11140]

Not placed at a step:
Other members. Genes: J3S8W5
